Organism: Oryza sativa Kitaake
Source: MapMan bin assignment (PLAZA 5.0)

Genes assigned to this bin (2):
- OsKitaake03g161200
- OsKitaake07g256800

MapMan bin: Phytohormone action > abscisic acid > perception and signalling > perception modulator (ABAR)
Identifier: 11.1.2.6
Parent bin: Phytohormone action > abscisic acid > perception and signalling
